Reactions with no subsystem in Bradyrhizobium elkanii USDA 76
Subsystem of AGORA2 Bradyrhizobium elkanii USDA 76, a genome-scale metabolic model of Bradyrhizobium elkanii USDA 76, version 2.01. It holds 32 reactions and 38 genes.

- ADP [cytosol] + 4 proton [periplasm] + hydrogenphosphate [cytosol] -> ATP [cytosol] + Water [cytosol] + 3 proton [cytosol]. ATP synthase (four protons for one ATP), periplasmatic, no gene assigned.
- 2 Ferrocytochrome C + 2 proton + 0.5 O2 -> 2 Ferricytochrome c + Water in the cytosol. cytochrome-c oxidase (2 protons) (EC 1.9.3.1), encoded by g.32186.CDS.6585 or g.32186.CDS.106 or (g.32186.CDS.3649 or g.32186.CDS.8550 or g.32186.CDS.6972 or g.32186.CDS.669) or g.32186.CDS.6654 or g.32186.CDS.6566 or g.32186.CDS.267 or g.32186.CDS.6774 or (g.32186.CDS.8768 or g.32186.CDS.3297 or g.32186.CDS.664) or (g.32186.CDS.656 or g.32186.CDS.8021 or g.32186.CDS.3687) or (g.32186.CDS.722 or g.32186.CDS.8254 or g.32186.CDS.3870) or g.32186.CDS.801. MetaNetX MNXR68605.
- 2 Ferrocytochrome C [cytosol] + 6 proton [cytosol] + 0.5 O2 [cytosol] -> 2 Ferricytochrome c [cytosol] + Water [cytosol] + 4 proton [periplasm]. cytochrome-c oxidase (H+/e- = 2), periplasmatic, no gene assigned.
- 2 proton [cytosol] + 0.5 O2 [cytosol] + Ubiquinol-8 [cytosol] -> Water [cytosol] + 2 proton [periplasm] + Ubiquinone-8 [cytosol]. cytochrome oxidase bd (ubiquinol-8: 2 protons), periplasmatic, no gene assigned.
- Reduced FMN + Isethionic acid + O2 -> FMN + glycolaldehyde + Water + proton + Sulfite in the cytosol. FMNH2-dependent monooxygenase (EC 1.14.14.5), encoded by g.32186.CDS.3335 or g.32186.CDS.1171 or g.32186.CDS.8605. MetaNetX MNXR82815.
- Reduced FMN + methanesulfonate + O2 -> formaldehyde + FMN + Water + proton + Sulfite in the cytosol. FMNH2-dependent monooxygenase (methanesulfonate) (EC 1.14.14.34, 1.14.14.5, 1.14.14.), encoded by g.32186.CDS.1171 or g.32186.CDS.8605 or g.32186.CDS.3335. MetaNetX MNXR82816.
- ethanesulfonate + Reduced FMN + O2 -> Acetaldehyde + FMN + Water + proton + Sulfite in the cytosol. FMNH2-dependent monooxygenase (ethanesulfonate), encoded by g.32186.CDS.8605 or g.32186.CDS.1171 or g.32186.CDS.3335. MetaNetX MNXR82817.
- butanesulfonate + Reduced FMN + O2 -> Butanal + FMN + Water + proton + Sulfite in the cytosol. FMNH2-dependent monooxygenase (butanesulfonate) (EC 1.14.14.5), encoded by g.32186.CDS.3335 or g.32186.CDS.8605 or g.32186.CDS.1171. MetaNetX MNXR82818.
- Reduced FMN + hexanesulfonate + O2 -> FMN + Water + proton + hexanal + Sulfite in the cytosol. FMN-dependent monooxygenase (hexanesulfonate), encoded by g.32186.CDS.3335 or g.32186.CDS.1171 or g.32186.CDS.8605. MetaNetX MNXR94327.
- Reduced FMN + O2 + sulfoacetate -> FMN + glyoxylate + Water + proton + Sulfite in the cytosol. FMNH2-dependent monooxygenase (sulfoacetate), encoded by g.32186.CDS.3335 or g.32186.CDS.8605 or g.32186.CDS.1171. MetaNetX MNXR82820.
- 2 Fe2+ + proton + Nicotinamide adenine dinucleotide <-> 2 Fe3+ + Nicotinamide adenine dinucleotide - reduced in the cytosol. Fe2 NAD oxidoreductase, encoded by g.32186.CDS.2928. MetaNetX MNXR7459.
- 0.0030965 10-Formyltetrahydrofolate + 0.0030965 2-Demethylmenaquinone 8 + 0.0030965 5-Methyltetrahydrofolate + 0.0030965 acyl carrier protein + 0.025011 Peptidoglycan polymer (n subunits) + 0.0030965 Adenosylcobalamin + 0.42793 L-alanine + 0.0030965 S-Adenosyl-L-methionine + 0.2467 L-arginine + 0.20083 L-asparagine + 0.20083 L-aspartate + 40.1102 ATP + 0.0030965 calcium(2+) + 0.0030965 Chloride + 0.010648 cardiolipin (tetraoctadecanoyl, n-C18:0) + 0.010648 cardiolipin (14-methyl-hexadecanoyl, anteiso-C17) + 0.010648 cardiolipin (15-methyl-hexadecanoyl, iso-C17) + 0.0030965 Coenzyme A + 0.0030965 Co2+ + 0.025011 core oligosaccharide lipid A + 0.084104 CTP + 0.0030965 Cu2+ + 0.076146 L-cysteine + 0.011625 dATP + 0.020412 dCTP + 0.020412 dGTP + DNA replication + 0.02504 dTDP-L-rhamnose + 0.011625 dTTP + 0.0030965 Flavin adenine dinucleotide oxidized + 0.0030965 Fe2+ + 0.0030965 Fe3+ + 0.21909 L-glutamine + 0.21909 L-glutamate + 0.50987 Glycine + 0.0030965 Reduced glutathione + 0.13541 GTP + 35.5403 Water + 0.079264 L-histidine + 0.2418 L-isoleucine + 0.0030965 potassium + 0.02504 KDO(2)-lipid IV(A) with laurate + 0.37539 L-leucine + 0.28544 L-lysine + 0.1278 L-methionine + 0.0030965 magnesium + 0.0030965 Mn2+ + 0.0030965 Menaquinone 8 + 0.0030965 Nicotinamide adenine dinucleotide + 0.0030965 Nicotinamide adenine dinucleotide phosphate + 0.010648 phosphatidylethanolamine (dioctadecanoyl, n-C18:0) + 0.010648 Phosphatidylethanolamine (14-methyl-hexadecanoyl, anteiso-C17) + 0.010648 Phosphatidylethanolamine (15-methyl-hexadecanoyl, iso-C17) + 0.010648 Phosphatidylglycerol (dioctadecanoyl, n-C18:0) + 0.010648 Phosphatidylglycerol (14-methyl-hexadecanoyl, anteiso-C17) + 0.010648 Phosphatidylglycerol (15-methyl-hexadecanoyl, iso-C17) + 0.15452 L-phenylalanine + 0.0030965 Protoheme + 0.18435 L-proline + Protein biosynthesis + 0.0030965 Putrescine + 0.0030965 Pyridoxal 5-phosphate + 0.0030965 Ubiquinone-8 + 0.0030965 Riboflavin + RNA transcription + 0.17946 L-serine + 0.0030965 Siroheme + 0.0030965 sulfate + 0.0030965 Spermidine + 0.0030965 5,6,7,8-Tetrahydrofolate + 0.0030965 Thiamine diphosphate + 0.21107 L-threonine + 0.047202 L-tryptophan + 0.12068 L-tyrosine + 0.025011 Undecaprenyl diphosphate + 0.090832 UTP + 0.35223 L-valine + 0.0030965 Zinc -> 0.025011 Peptidoglycan polymer (n-1 subunits) + 40 ADP + 0.0030965 apoprotein + Produced biomass + 0.0030965 Cobinamide + 0.0030965 5,6-Dimethylbenzimidazole + 40 proton + 39.9969 hydrogenphosphate + 0.48459 Diphosphate in the cytosol. biomass460, no gene assigned.
- proton + Nicotinamide adenine dinucleotide - reduced + Riboflavin -> Nicotinamide adenine dinucleotide + Reduced riboflavin in the cytosol. flavin reductase (NAD) (EC 1.5.1.36, 1.5.1.41), encoded by g.32186.CDS.1882 or g.32186.CDS.6213. MetaNetX MNXR82867.
- Reduced ferredoxin + Nicotinamide adenine dinucleotide phosphate <-> Oxidized ferredoxin + proton + Nicotinamide adenine dinucleotide phosphate - reduced in the cytosol. ferredoxin oxidoreductase (EC 1.18.1.2), encoded by g.32186.CDS.1869 or g.32186.CDS.3308. MetaNetX MNXR2293.
- Hydrogen [cytosol] + 2 proton [cytosol] + Ubiquinone-8 [cytosol] -> 2 proton [periplasm] + Ubiquinol-8 [cytosol]. hydrogenase (ubiquinone-8: 2 protons), periplasmatic, no gene assigned.
- proton + Nicotinamide adenine dinucleotide - reduced + Ubiquinone-8 -> Nicotinamide adenine dinucleotide + Ubiquinol-8 in the cytosol. NADH dehydrogenase (ubiquinone-8 ) (EC 1.6.5.3), encoded by g.32186.CDS.2312 or g.32186.CDS.2723 or g.32186.CDS.4635. MetaNetX MNXR83430.
- 4.5 proton [cytosol] + Nicotinamide adenine dinucleotide - reduced [cytosol] + Ubiquinone-8 [cytosol] -> 3.5 proton [periplasm] + Nicotinamide adenine dinucleotide [cytosol] + Ubiquinol-8 [cytosol]. NADH dehydrogenase (ubiquinone-8 & 3.5 protons), periplasmatic, no gene assigned.
- 2 proton [cytosol] + Nitrate [cytosol] + Ubiquinol-8 [cytosol] -> Water [cytosol] + 2 proton [periplasm] + Nitrite [cytosol] + Ubiquinone-8 [cytosol]. Nitrate reductase (Ubiquinol-8), periplasmatic, no gene assigned.
- 5 proton + 3 Nicotinamide adenine dinucleotide - reduced + Nitrite -> 2 Water + 3 Nicotinamide adenine dinucleotide + Ammonium in the cytosol. nitrite Reductase (NADH) (EC 1.7.1.15), encoded by 398525.3.6357_52.peg or 398525.3.6358_49.peg. MetaNetX MNXR83471.
- 5 proton + 3 Nicotinamide adenine dinucleotide phosphate - reduced + Nitrite -> 2 Water + 3 Nicotinamide adenine dinucleotide phosphate + Ammonium in the cytosol. Nitrite reductase (NADP) (EC 1.7.1.4), encoded by 398525.3.6357_52.peg or 398525.3.6358_49.peg. MetaNetX MNXR83472.
- methanol + Pyrroloquinoline-quinone -> formaldehyde + Reduced pyrroloquinoline-quinone in the cytosol. Pyrroloquinoline-quinone dehydrogenase, encoded by g.32186.CDS.7244 or g.32186.CDS.3382. MetaNetX MNXR84532.
- 4 proton [cytosol] + Menaquinol 8 [cytosol] + 0.5 O2 [cytosol] -> Water [cytosol] + 4 proton [periplasm] + Menaquinone 8 [cytosol]. Cytochrome oxidase, proton pump (Menaquinol), periplasmatic, no gene assigned.
- Hydrogen [cytosol] + 2 proton [cytosol] + Menaquinone 8 [cytosol] -> 2 proton [periplasm] + Menaquinol 8 [cytosol]. Hydrogenase (menaquinone8: 2 protons), periplasmatic, no gene assigned.
- 2 proton [cytosol] + Menaquinol 8 [cytosol] + 0.5 O2 [cytosol] -> Water [cytosol] + 2 proton [periplasm] + Menaquinone 8 [cytosol]. cytochrome oxidase bd (menaquinol-8: 2 protons), periplasmatic, no gene assigned.
- proton + Menaquinone 8 + Nicotinamide adenine dinucleotide - reduced -> Menaquinol 8 + Nicotinamide adenine dinucleotide in the cytosol. NADH dehydrogenase (menaquinone-8 & 0 protons) (EC 1.6.5.3), encoded by g.32186.CDS.4635 or g.32186.CDS.2312 or g.32186.CDS.2723. MetaNetX MNXR83428.
- Dimethyl sulfoxide + Menaquinol 8 -> Dimethyl sulfide + Water + Menaquinone 8 in the cytosol. Dimethyl sulfoxide reductase (Menaquinol 8) (EC 1.8.5.3), encoded by g.32186.CDS.7944 and unknown genes. MetaNetX MNXR26703.
- 2 proton [cytosol] + Menaquinol 8 [cytosol] + Nitrate [cytosol] -> Water [cytosol] + 2 proton [periplasm] + Menaquinone 8 [cytosol] + Nitrite [cytosol]. Nitrate reductase (Menaquinol-8), periplasmatic, no gene assigned.
- proton + Menaquinol 8 + Trimethylamine N-oxide -> Water + Menaquinone 8 + trimethylamine in the cytosol. Trimethylamine N-oxide reductase (menaquinol 8) (EC 1.6.6.9), encoded by unknown genes and g.32186.CDS.7944. MetaNetX MNXR26708.
- 2-Demethylmenaquinol 8 + Dimethyl sulfoxide -> 2-Demethylmenaquinone 8 + Dimethyl sulfide + Water in the cytosol. Dimethyl sulfoxide reductase (Demethylmenaquinol 8) (EC 1.8.5.3), encoded by g.32186.CDS.7944 and unknown genes. MetaNetX MNXR26772.
- 2-Demethylmenaquinone 8 + Hydrogen -> 2-Demethylmenaquinol 8 in the cytosol. Hydrogenase (Demethylmenaquinone-8: 2 protons) (EC 1.12.99.6), encoded by g.32186.CDS.3591 and g.32186.CDS.3519. MetaNetX MNXR69268.
- 2-Demethylmenaquinol 8 + proton + Trimethylamine N-oxide -> 2-Demethylmenaquinone 8 + Water + trimethylamine in the cytosol. Trimethylamine N-oxide reductase (demethylmenaquinol 8) (EC 1.6.6.9), encoded by g.32186.CDS.7944 and unknown genes. MetaNetX MNXR26771.
- 2-Demethylmenaquinone 8 + proton + Nicotinamide adenine dinucleotide - reduced -> 2-Demethylmenaquinol 8 + Nicotinamide adenine dinucleotide in the cytosol. NADH dehydrogenase (demethylmenaquinone-8 & 0 protons) (EC 1.6.5.3), encoded by g.32186.CDS.4635 or g.32186.CDS.2723 or g.32186.CDS.2312. MetaNetX MNXR26765.